D-ribose degradation in Veronia pacifica

Class: Carbohydrate metabolism. Proteins placed by automatic annotation (unreviewed entries).

Sub-pathway: D-ribose 5-phosphate from beta-D-ribopyranose
Step 2 of 2: ribokinase (EC 2.7.1.15). Genes: rbsK (A8L45_21135, A0A1C3E9M3)
  D-ribose + ATP = D-ribose 5-phosphate + ADP + H(+) [RHEA:13697]
